Cell wall organisation > cell wall proteins > hydroxyproline-rich glycoprotein activities > proline-rich protein activities
Petunia axillaris, MapMan bin assignment (PLAZA 5.0)

Identifier: 21.4.1.2
Parent bin: Cell wall organisation > cell wall proteins > hydroxyproline-rich glycoprotein activities
Child terms with annotated genes: Cell wall organisation > cell wall proteins > hydroxyproline-rich glycoprotein activities > proline-rich protein activities > glycoprotein (1)

Cell wall organisation > cell wall proteins > hydroxyproline-rich glycoprotein activities > proline-rich protein activities > glycoprotein (1):
Peaxi162Scf00001g00353
